# Nucleotide metabolism > pyrimidines > catabolism > 5'-nucleotidase

Organism: Anthoceros agrestis
Source: MapMan bin assignment (PLAZA 5.0)

Genes assigned to this bin (1):
- AagrBONN_evm.TU.Sc2ySwM_228.2835

Identifier: 6.2.4.1
Parent bin: Nucleotide metabolism > pyrimidines > catabolism
